# Photosynthesis > photophosphorylation > photosystem I > assembly and maintenance

Organism: Chenopodium quinoa
Source: MapMan bin assignment (PLAZA 5.0)

Photosynthesis > photophosphorylation > photosystem I > assembly and maintenance > assembly factor (HCF101) (2):
LOC110729068, AUR62011020

Photosynthesis > photophosphorylation > photosystem I > assembly and maintenance > assembly factor (PPD1) (2):
AUR62000427, LOC110701201

Photosynthesis > photophosphorylation > photosystem I > assembly and maintenance > assembly factor (YCF4) (1):
AUR62004684

Photosynthesis > photophosphorylation > photosystem I > assembly and maintenance > assembly factor (PYG7) (2):
LOC110721554, LOC110720486

Photosynthesis > photophosphorylation > photosystem I > assembly and maintenance > assembly factor (Y3IP1) (2):
- AUR62040994
- AUR62042810

Photosynthesis > photophosphorylation > photosystem I > assembly and maintenance > assembly factor (PSA2) (2):
- LOC110736127 (protein EMBRYO SAC DEVELOPMENT ARREST 3, chloroplastic-like)
- AUR62019207

Photosynthesis > photophosphorylation > photosystem I > assembly and maintenance > assembly factor (PSA3) (2):
AUR62003035, AUR62007841

Identifier: 1.1.4.3
Parent bin: Photosynthesis > photophosphorylation > photosystem I
Child terms with annotated genes: Photosynthesis > photophosphorylation > photosystem I > assembly and maintenance > assembly factor (HCF101) (2); Photosynthesis > photophosphorylation > photosystem I > assembly and maintenance > assembly factor (PPD1) (2); Photosynthesis > photophosphorylation > photosystem I > assembly and maintenance > assembly factor (YCF4) (1); Photosynthesis > photophosphorylation > photosystem I > assembly and maintenance > assembly factor (PYG7) (2); Photosynthesis > photophosphorylation > photosystem I > assembly and maintenance > assembly factor (Y3IP1) (2); Photosynthesis > photophosphorylation > photosystem I > assembly and maintenance > assembly factor (PSA2) (2); Photosynthesis > photophosphorylation > photosystem I > assembly and maintenance > assembly factor (PSA3) (2)
